A KEGG organism pathway
Organism: Agromyces soli (Prokaryotes > Bacteria > Actinomycetota > Agromyces)
Derived from the reference map by orthology, which does not show that the pathway is active here.

Interactions and regulation (reference wiring, genes placed by orthology)
  Vancomycin is linked to MTP13_07495 [vanSAc] (relation type not given).
  MTP13_07495 [vanSAc] activates MTP13_07500 [vanRAc] by phosphorylation.
  MTP13_07500 [vanRAc] induces expression of MTP13_03260 [vanY]/MTP13_04300 [vanY].

Genes
  MTP13_07495: HAMP domain-containing histidine kinase [K18351; EC 2.7.13.3]
  MTP13_07500: response regulator transcription factor [K18352]
  MTP13_04705: D-alanine--D-alanine ligase [K01921; EC 6.3.2.4]
  MTP13_06095: D-alanine--D-alanine ligase [K01921; EC 6.3.2.4]
  MTP13_12640: D-alanine--D-alanine ligase [K01921; EC 6.3.2.4]
  alr (MTP13_06100): alanine racemase [K01775; EC 5.1.1.1]
  alr (MTP13_09480): alanine racemase [K01775; EC 5.1.1.1]
  MTP13_15220: UDP-N-acetylmuramoyl-tripeptide--D-alanyl-D-alanine ligase [K01929; EC 6.3.2.10]
  mraY (MTP13_04260): phospho-N-acetylmuramoyl-pentapeptide-transferase [K01000; EC 2.7.8.13]
  mraY (MTP13_15215): phospho-N-acetylmuramoyl-pentapeptide-transferase [K01000; EC 2.7.8.13]
  MTP13_15200: UDP-N-acetylglucosamine--N-acetylmuramyl-(pentapeptide) pyrophosphoryl-undecaprenol N-acetylglucosamine transferase [K02563; EC 2.4.1.227]
  MTP13_03260: M15 family metallopeptidase [K07260; EC 3.4.17.14]
  MTP13_04300: M15 family metallopeptidase [K07260; EC 3.4.17.14]
  MTP13_01985: endonuclease/exonuclease/phosphatase family protein [K18353]

This pathway is Vancomycin resistance - Agromyces soli.
KEGG pathway asoi01502
Class: Human Diseases > Drug resistance: antimicrobial
